Organism: Delphinapterus leucas. Proteins placed by automatic annotation (unreviewed entries).

Member: succinate-semialdehyde dehydrogenase (NAD(+)) (EC 1.2.1.24); succinate-semialdehyde dehydrogenase [NAD(P)(+)] (EC 1.2.1.16). Genes: ALDH5A1 (A0A2Y9MAM6)
  succinate semialdehyde + NAD(+) + H2O = succinate + NADH + 2 H(+) [RHEA:13217]

Pathway: 4-aminobutanoate degradation (amino-acid degradation) in Delphinapterus leucas.
